Organism: Marchantia polymorpha
Source: MapMan bin assignment (MapMan store resource 538)

Genes assigned to this bin (3):
- mapoly0046s0012
- mapoly0037s0111
- mapoly0028s0113

MapMan bin: Coenzyme metabolism > chlorophyll metabolism > chlorophyll catabolism > PAO-phyllobilin pathway > pheophorbide a oxygenase (PAO)
Identifier: 7.13.2.5.3
Parent bin: Coenzyme metabolism > chlorophyll metabolism > chlorophyll catabolism > PAO-phyllobilin pathway
